One subsystem of Gut microbiome atlas model msp_0915c, a genome-scale metabolic model of unclassified Candidatus Gastranaerophilales (metagenomic species pangenome msp_0915c): 5 reactions.
The model file names no subsystems; reactions are grouped by the subsystem or pathway that their identifiers have in BiGG, VMH, KEGG or MetaCyc, so a group may be only a fragment of its pathway.

reaction | equation | compartment | EC | gene rule | PMID
Chloroacetaldehyde:NAD+ oxidoreductase | H2O + NAD + 2-Chloroethanal → NADH + 2 H+ + Chloroacetic acid | cytosol | 1.2.1.3 | - | -
trans-3-Chloro-2-propene-1-ol:NAD+ oxidoreductase | NAD + trans-3-Chloro-2-propene-1-ol ⇌ NADH + H+ + 3-Chloroallyl aldehyde | cytosol | 1.1.1.1 | - | -
rxn03552 | H2O + 3-Chloroallyl aldehyde → 3 H+ + trans-3-Chloroacrylic acid | cytosol | 1.2.1.3 | - | -
cis-3-Chloro-2-propene-1-ol:NAD+ oxidoreductase | NAD + cis-3-Chloro-2-propene-1-ol ⇌ NADH + H+ + cis-3-Chloroallyl aldehyde | cytosol | 1.1.1.1 | - | -
rxn06890 | H2O + cis-3-Chloroallyl aldehyde → 3 H+ + cis-3-Chloroacrylic acid | cytosol | 1.2.1.3 | - | -

Subsystem: Chloroalkane and chloroalkene degradation